# Atp5f1e
Organism: Mus musculus (translated from human by orthology)
Identifier: P56382
Protein name: ATP synthase F(1) complex subunit epsilon, mitochondrial

Regulation collected from pathway and interaction resources:
Ar (Androgen receptor) regulates transcription of Atp5f1e [HTRIdb; PMID 20610535]
Binding partners, no direction known: Atp5f1d [HINT, HuRI, IntAct; PMID 33961781, 37244256, 32296183]